Glycolysis / Gluconeogenesis in Candida dubliniensis (strain CD36 / ATCC MYA-646 / CBS 7987 / NCPF 3949 / NRRL Y-17841)
Subsystem of Path2Models BMID000000140230, a genome-scale metabolic model of Candida dubliniensis (strain CD36 / ATCC MYA-646 / CBS 7987 / NCPF 3949 / NRRL Y-17841). It holds 41 reactions and 46 genes.
The model assigns no subsystems; reactions are grouped by the KEGG pathway of their KEGG reaction, so a group may be only a fragment of its pathway. Arrows are two-way because the pipeline did not curate directions.

1. D-fructose-1,6-bisphosphate D-glyceraldehyde-3-phosphate-lyase (glycerone-phosphate-forming), EC 4.1.2.13
   D-fructofuranose 1,6-bisphosphate(4-) <-> D-glyceraldehyde 3-phosphate + glycerone phosphate  (intracellular)
   Genes: FBA1

2. D-glyceraldehyde-3-phosphate:NAD+ oxidoreductase (phosphorylating), EC 1.2.1.12, 1.2.1.13, 1.2.1.59
   H(+) + NADH(2-) + 3-phosphonato-D-glyceroyl phosphate(4-) <-> D-glyceraldehyde 3-phosphate + NAD(+) + phosphate  (intracellular)
   Genes: TDH3

3. D-glyceraldehyde-3-phosphate aldose-ketose-isomerase, EC 5.3.1.1
   glycerone phosphate <-> D-glyceraldehyde 3-phosphate  (intracellular)
   Genes: TPI1

4. D-glyceraldehyde-3-phosphate:NADP+ oxidoreductase (phosphorylating), EC 1.2.1.13, 1.2.1.59
   H(+) + 3-phosphonato-D-glyceroyl phosphate(4-) + NADPH <-> NADP(+) + D-glyceraldehyde 3-phosphate + phosphate  (intracellular)
   Genes: TDH3

5. Acetaldehyde:NADP+ oxidoreductase, EC 1.2.1.3, 1.2.1.4, 1.2.1.5
   H2O + NADP(+) + acetaldehyde <-> 2 H(+) + acetate + NADPH  (intracellular)
   Genes: CD36_00340 or CD36_30260 or ALD5

6. Acetaldehyde:NAD+ oxidoreductase, EC 1.17.1.4, 1.2.1.18, 1.2.1.19, 1.2.1.21, 1.2.1.22, 1.2.1.24, 1.2.1.28, 1.2.1.3, 1.2.1.31, 1.2.1.32, 1.2.1.36, 1.2.1.39, 1.2.1.41, 1.2.1.46, 1.2.1.47, 1.2.1.48, 1.2.1.5, 1.2.1.69, 1.2.1.8, 1.5.1.12
   H2O + acetaldehyde + NAD(+) <-> 2 H(+) + NADH(2-) + acetate  (intracellular)
   Genes: ALD5 or CD36_00340 or CD36_30260

7. Acetate:CoA ligase (AMP-forming), EC 6.2.1.1
   diphosphate(3-) + AMP + acetyl-CoA(4-) <-> CoA + acetate + ATP  (intracellular)
   Genes: ACS2 or ACS1

8. Acetate:CoA ligase (ADP-forming), EC 6.2.1.13
   CoA + acetate + ATP <-> acetyl-CoA(4-) + ADP + phosphate  (intracellular)
   Genes: ACS2 or ACS1

9. acetyl-CoA:enzyme N6-(dihydrolipoyl)lysine S-acetyltransferase, EC 2.3.1.12
   dihydrolipoylprotein + acetyl-CoA(4-) <-> CoA + [Dihydrolipoyllysine-residue acetyltransferase] S-acetyldihydrolipoyllysine  (intracellular)
   Genes: LAT1 or LPD1 or PDB1 or PDC11 or PDA1

10. R03270, EC 1.2.4.1
   H(+) + [Dihydrolipoyllysine-residue acetyltransferase] S-acetyldihydrolipoyllysine + Thiamine diphosphate <-> 2-Hydroxyethyl-ThPP + Enzyme N6-(lipoyl)lysine  (intracellular)
   Genes: PDB1 or PDA1 or LPD1 or PDC11 or LAT1

11. R00755, EC 4.1.1.1
   H(+) + acetaldehyde + Thiamine diphosphate <-> 2-Hydroxyethyl-ThPP  (intracellular)
   Genes: PDC11

12. pyruvate:thiamin diphosphate acetaldehydetransferase (decarboxylating), EC 1.2.4.1, 2.2.1.6, 4.1.1.1
   H(+) + H(+) + pyruvate + Thiamine diphosphate <-> CO(2) + 2-Hydroxyethyl-ThPP  (intracellular)
   Genes: PDC11 or PDB1 or PDA1 or ILV6 or ILV2 or LPD1 or LAT1

13. ATP:oxaloacetate carboxy-lyase (transphosphorylating;phosphoenolpyruvate-forming), EC 4.1.1.49
   CO(2) + ADP + phosphoenolpyruvate <-> ATP + oxaloacetate  (intracellular)
   Genes: PCK1

14. GTP:oxaloacetate carboxy-lyase (adding GTP;phosphoenolpyruvate-forming), EC 4.1.1.32
   H(+) + oxaloacetate + GTP <-> CO(2) + GDP(2-) + phosphoenolpyruvate  (intracellular)
   Genes: PCK1

15. pyruvate:ferredoxin 2-oxidoreductase (CoA-acetylating), EC 1.2.7.-, 1.2.7.1
   H(+) + CO(2) + reduced ferredoxin + acetyl-CoA(4-) <-> CoA + oxidized ferredoxin + pyruvate  (intracellular)
   Genes: LPD1 or PDB1 or PDA1 or LAT1

16. ATP:pyruvate 2-O-phosphotransferase, EC 2.7.1.40
   pyruvate + ATP <-> H(+) + ADP + phosphoenolpyruvate  (intracellular)
   Genes: CDC19 or YNK1

17. 2-phospho-D-glycerate hydro-lyase (phosphoenolpyruvate-forming), EC 4.2.1.11
   H2O + phosphoenolpyruvate <-> 2-phospho-D-glycerate  (intracellular)
   Genes: ENO1

18. 2-Phospho-D-glycerate 2,3-phosphomutase, EC 5.4.2.1, 5.4.2.4
   3-phospho-D-glycerate <-> 2-phospho-D-glycerate  (intracellular)
   Genes: CD36_00450 or GPM2 or GPM1 or CD36_21690 or CD36_22050

19. ITP:oxaloacetate carboxy-lyase (adding ITP; phosphoenolpyruvate-forming), EC 4.1.1.32, 4.1.1.49
   H(+) + CO(2) + phosphoenolpyruvate + IDP <-> ITP(3-) + oxaloacetate  (intracellular)
   Genes: PCK1

20. (S)-Lactate:NAD+ oxidoreductase, EC 1.1.1.27
   H(+) + NADH(2-) + pyruvate <-> (S)-lactate + NAD(+)  (intracellular)
   Genes: CYB2

21. ethanol:NAD+ oxidoreductase, EC 1.1.1.1, 1.1.1.6, 1.1.1.71, 1.1.1.78
   H(+) + NADH(2-) + acetaldehyde <-> ethanol + NAD(+)  (intracellular)
   Genes: ADH2 or CD36_19080 or ADH5 or FDH3 or ADH1 or CD36_62710

22. Ethanol:NADP+ oxidoreductase, EC 1.1.1.1, 1.1.1.184, 1.1.1.191, 1.1.1.2, 1.1.1.21, 1.1.1.215, 1.1.1.263, 1.1.1.265, 1.1.1.283, 1.1.1.71, 1.1.1.72, 1.1.1.79, 1.1.1.91
   H(+) + NADPH + acetaldehyde <-> ethanol + NADP(+)  (intracellular)
   Genes: CD36_62710 or ADH2 or CD36_19080 or ADH5 or FDH3 or ADH1

23. ethanol:cytochrome c oxidoreductase, EC 1.1.2.8
   2 H(+) + 2 ferrocytochrome c + acetaldehyde <-> 2 ferricytochrome c + ethanol  (intracellular)
   Genes: ADH2 or CD36_19080 or ADH5 or FDH3 or ADH1 or CD36_62710

24. ethanol:cytochrome c oxidoreductase, EC 1.1.2.7
   2 H(+) + 2 a reduced cytochrome cL + acetaldehyde <-> ethanol + 2 Cytochrome cL  (intracellular)
   Genes: ADH2 or CD36_19080 or ADH5 or FDH3 or ADH1 or CD36_62710

25. enzyme N6-(dihydrolipoyl)lysine:NAD+ oxidoreductase, EC 1.8.1.4
   H(+) + NADH(2-) + Enzyme N6-(lipoyl)lysine <-> dihydrolipoylprotein + NAD(+)  (intracellular)
   Genes: LPD1 or KGD2 or KGD1 or PDB1 or PDC11 or PDA1 or LAT1

26. ATP:D-fructose-6-phosphate 1-phosphotransferase, EC 2.7.1.11
   H(+) + D-fructofuranose 1,6-bisphosphate(4-) + ADP <-> ATP + beta-D-fructofuranose 6-phosphate(2-)  (intracellular)
   Genes: PFK1 or PFK2 or FBP1

27. D-Fructose-1,6-bisphosphate 1-phosphohydrolase, EC 3.1.3.11
   H2O + D-fructofuranose 1,6-bisphosphate(4-) <-> beta-D-fructofuranose 6-phosphate(2-) + phosphate  (intracellular)
   Genes: FBP1 or PFK1 or PFK2

28. alpha-D-Glucose 6-phosphate ketol-isomerase, EC 5.3.1.9
   beta-D-fructofuranose 6-phosphate(2-) <-> alpha-D-glucose 6-phosphate(2-)  (intracellular)
   Genes: PGI1

29. alpha-D-Glucose 1-phosphate 1,6-phosphomutase, EC 5.4.2.10, 5.4.2.2, 5.4.2.5, 5.4.2.6, 5.4.2.8
   alpha-D-glucose 6-phosphate(2-) <-> alpha-D-glucose 1-phosphate(2-)  (intracellular)
   Genes: PGM2 or CD36_87400

30. alpha-D-Glucose 6-phosphate ketol-isomerase, EC 5.1.3.15, 5.3.1.9
   alpha-D-glucose 6-phosphate(2-) <-> beta-D-glucose 6-phosphate(2-)  (intracellular)
   Genes: PGI1 or CD36_51100

31. D-glucose-6-phosphate aldose-ketose-isomerase, EC 5.3.1.9
   beta-D-fructofuranose 6-phosphate(2-) <-> beta-D-glucose 6-phosphate(2-)  (intracellular)
   Genes: PGI1

32. ATP:beta-D-glucose 6-phosphotransferase, EC 2.7.1.1, 2.7.1.2
   H(+) + beta-D-glucose 6-phosphate(2-) + ADP <-> beta-D-glucose + ATP  (intracellular)
   Genes: HXK2 or GLK1 or GLK4 or HXK1

33. D-glucose 1-epimerase, EC 5.1.3.3
   beta-D-glucose <-> alpha-D-glucose  (intracellular)
   Genes: GAL10

34. ATP:alpha-D-glucose 6-phosphotransferase, EC 2.7.1.1, 2.7.1.2
   H(+) + alpha-D-glucose 6-phosphate(2-) + ADP <-> ATP + alpha-D-glucose  (intracellular)
   Genes: HXK2 or GLK1 or GLK4 or HXK1

35. alpha-D-Glucose 6-phosphate phosphohydrolase, EC 3.1.3.9
   H2O + alpha-D-glucose 6-phosphate(2-) <-> phosphate + alpha-D-glucose  (intracellular)
   Genes: HXK2 or GLK1 or GLK4 or HXK1

36. Polyphosphate:D-glucose 6-phosphotransferase, EC 2.7.1.63
   an oligophosphate + alpha-D-glucose <-> an oligophosphate + alpha-D-glucose 6-phosphate(2-)  (intracellular)
   Genes: HXK2 or GLK1 or GLK4 or HXK1

37. Polyphosphate:D-glucose 6-phosphotransferase, EC 2.7.1.63
   beta-D-glucose + an oligophosphate <-> an oligophosphate + beta-D-glucose 6-phosphate(2-)  (intracellular)
   Genes: HXK2 or GLK1 or GLK4 or HXK1

38. ADP:D-glucose 6-phosphotransferase, EC 2.7.1.147
   H(+) + AMP + beta-D-glucose 6-phosphate(2-) <-> beta-D-glucose + ADP  (intracellular)
   Genes: HXK2 or GLK1 or GLK4 or HXK1

39. ADP:D-glucose 6-phosphotransferase, EC 2.7.1.147
   H(+) + AMP + alpha-D-glucose 6-phosphate(2-) <-> ADP + alpha-D-glucose  (intracellular)
   Genes: HXK2 or GLK1 or GLK4 or HXK1

40. ADP:D-fructose-6-phosphate 1-phosphotransferase, EC 2.7.1.146
   H(+) + AMP + D-fructofuranose 1,6-bisphosphate(4-) <-> ADP + beta-D-fructofuranose 6-phosphate(2-)  (intracellular)
   Genes: PFK1 or PFK2 or FBP1

41. ATP:3-phospho-D-glycerate 1-phosphotransferase, EC 2.7.2.3
   3-phosphonato-D-glyceroyl phosphate(4-) + ADP <-> 3-phospho-D-glycerate + ATP  (intracellular)
   Genes: PGK1